# Purine metabolism - Myotis yumanensis (Yuma myotis)
KEGG pathway myum00230
Organism: Myotis yumanensis (Yuma myotis) (Eukaryotes > Animals > Mammals > Chiroptera)
The steps and any description are KEGG's general ones. This genome's genes are matched to them by orthology.
Class: Metabolism > Nucleotide metabolism

De novo purine biosynthesis, PRPP + glutamine => IMP (module M00048, complete in this genome)
Step 1: 5-Phospho-alpha-D-ribose 1-diphosphate + L-Glutamine => 5-Phosphoribosylamine. 5-Phosphoribosylamine + Diphosphate + L-Glutamate <=> L-Glutamine + 5-Phospho-alpha-D-ribose 1-diphosphate + H2O (R01072, EC 2.4.2.14). Catalysed by amidophosphoribosyltransferase: PPAT (138995613).
Step 2: 5-Phosphoribosylamine => 5'-Phosphoribosylglycinamide. ATP + 5-Phosphoribosylamine + Glycine <=> ADP + Orthophosphate + 5'-Phosphoribosylglycinamide (R04144, EC 6.3.4.13). Catalysed by phosphoribosylamine--glycine ligase / phosphoribosylglycinamide formyltransferase / phosphoribosylformylglycinamidine cyclo-ligase: GART (139004325).
Step 3: 5'-Phosphoribosylglycinamide => 5'-Phosphoribosyl-N-formylglycinamide. 10-Formyltetrahydrofolate + 5'-Phosphoribosylglycinamide <=> Tetrahydrofolate + 5'-Phosphoribosyl-N-formylglycinamide (R04325, EC 2.1.2.2). Catalysed by phosphoribosylamine--glycine ligase / phosphoribosylglycinamide formyltransferase / phosphoribosylformylglycinamidine cyclo-ligase: GART.
Step 4: 5'-Phosphoribosyl-N-formylglycinamide => 2-(Formamido)-N1-(5'-phosphoribosyl)acetamidine. ATP + 5'-Phosphoribosyl-N-formylglycinamide + L-Glutamine + H2O <=> ADP + Orthophosphate + 2-(Formamido)-N1-(5'-phosphoribosyl)acetamidine + L-Glutamate (R04463, EC 6.3.5.3). Catalysed by phosphoribosylformylglycinamidine synthase: PFAS (138994337).
Step 5: 2-(Formamido)-N1-(5'-phosphoribosyl)acetamidine => Aminoimidazole ribotide. ATP + 2-(Formamido)-N1-(5'-phosphoribosyl)acetamidine <=> ADP + Orthophosphate + Aminoimidazole ribotide (R04208, EC 6.3.3.1). Catalysed by phosphoribosylamine--glycine ligase / phosphoribosylglycinamide formyltransferase / phosphoribosylformylglycinamidine cyclo-ligase: GART.
Step 6: Aminoimidazole ribotide => 5-Carboxyamino-1-(5-phospho-D-ribosyl)imidazole. Reaction R07404. No gene is listed for this step.
Step 7: 5-Carboxyamino-1-(5-phospho-D-ribosyl)imidazole <=> 1-(5-Phospho-D-ribosyl)-5-amino-4-imidazolecarboxylate. Reaction R07405. No gene is listed for this step.
Alternative to steps 6-7: Aminoimidazole ribotide <=> 1-(5-Phospho-D-ribosyl)-5-amino-4-imidazolecarboxylate. 1-(5-Phospho-D-ribosyl)-5-amino-4-imidazolecarboxylate <=> Aminoimidazole ribotide + CO2 (R04209, EC 4.1.1.21). Catalysed by phosphoribosylaminoimidazole carboxylase / phosphoribosylaminoimidazole-succinocarboxamide synthase: PAICS (138995631).
Step 8: 1-(5-Phospho-D-ribosyl)-5-amino-4-imidazolecarboxylate <=> 1-(5'-Phosphoribosyl)-5-amino-4-(N-succinocarboxamide)-imidazole. ATP + 1-(5-Phospho-D-ribosyl)-5-amino-4-imidazolecarboxylate + L-Aspartate <=> ADP + Orthophosphate + 1-(5'-Phosphoribosyl)-5-amino-4-(N-succinocarboxamide)-imidazole (R04591, EC 6.3.2.6). Catalysed by phosphoribosylaminoimidazole carboxylase / phosphoribosylaminoimidazole-succinocarboxamide synthase: PAICS.
Step 9: 1-(5'-Phosphoribosyl)-5-amino-4-(N-succinocarboxamide)-imidazole <=> 1-(5'-Phosphoribosyl)-5-amino-4-imidazolecarboxamide. 1-(5'-Phosphoribosyl)-5-amino-4-(N-succinocarboxamide)-imidazole <=> Fumarate + 1-(5'-Phosphoribosyl)-5-amino-4-imidazolecarboxamide (R04559, EC 4.3.2.2). Catalysed by adenylosuccinate lyase: ADSL (139007587).
Step 10: 1-(5'-Phosphoribosyl)-5-amino-4-imidazolecarboxamide => 1-(5'-Phosphoribosyl)-5-formamido-4-imidazolecarboxamide. 10-Formyltetrahydrofolate + 1-(5'-Phosphoribosyl)-5-amino-4-imidazolecarboxamide <=> Tetrahydrofolate + 1-(5'-Phosphoribosyl)-5-formamido-4-imidazolecarboxamide (R04560, EC 2.1.2.3). Catalysed by phosphoribosylaminoimidazolecarboxamide formyltransferase / IMP cyclohydrolase: ATIC (139014987).
Step 11: 1-(5'-Phosphoribosyl)-5-formamido-4-imidazolecarboxamide <=> IMP. IMP + H2O <=> 1-(5'-Phosphoribosyl)-5-formamido-4-imidazolecarboxamide (R01127, EC 3.5.4.10). Catalysed by phosphoribosylaminoimidazolecarboxamide formyltransferase / IMP cyclohydrolase: ATIC.

Adenine ribonucleotide degradation, AMP => Urate (module M00958, complete in this genome)
Step 1: AMP => IMP. AMP + H2O <=> IMP + Ammonia (R00181, EC 3.5.4.6). Catalysed by AMP deaminase: AMPD2 (138995491), AMPD1 (138995844), AMPD3 (139017211).
Step 2: IMP => Inosine. IMP + H2O <=> Inosine + Orthophosphate (R01126, EC 3.1.3.5). Catalysed by 5'-nucleotidase: NT5C (138994589), NT5C1A (139003216), NT5C1B (139019708), NT5C2 (139021767); 5'-nucleotidase: NT5E (139012353).
Step 3: From the substrate of step 1: AMP => Adenosine. AMP + H2O <=> Adenosine + Orthophosphate (R00183, EC 3.1.3.5). Catalysed by 5'-nucleotidase: NT5C, NT5C1A, NT5C1B, NT5C2; 5'-nucleotidase: NT5E.
Step 4: Adenosine => Inosine. Adenosine + H2O <=> Inosine + Ammonia (R01560, EC 3.5.4.4). Catalysed by adenosine deaminase: ADA (139014125); purine-nucleoside/S-methyl-5'-thioadenosine phosphorylase / adenosine deaminase: LACC1 (139006612); adenosine deaminase CECR1: ADA2 (139006277).
Step 5: Inosine <=> Hypoxanthine. Inosine + Orthophosphate <=> Hypoxanthine + alpha-D-Ribose 1-phosphate (R01863, EC 2.4.2.1). Catalysed by purine-nucleoside phosphorylase: PNP (139017441); purine-nucleoside/S-methyl-5'-thioadenosine phosphorylase / adenosine deaminase: LACC1.
Step 6: Hypoxanthine => Xanthine. Hypoxanthine + NAD+ + H2O <=> Xanthine + NADH + H+ (R01768, EC 1.17.1.4). Catalysed by xanthine dehydrogenase/oxidase: XDH (139019799). Alternatively: Hypoxanthine + Oxygen + H2O <=> Xanthine + Hydrogen peroxide (R01769, EC 1.17.3.2). Catalysed by xanthine dehydrogenase/oxidase: XDH.
Step 7: Xanthine => Urate. Xanthine + NAD+ + H2O <=> Urate + NADH + H+ (R02103, EC 1.17.1.4). Catalysed by xanthine dehydrogenase/oxidase: XDH. Alternatively: Xanthine + H2O + Oxygen <=> Urate + Hydrogen peroxide (R02107, EC 1.17.3.2). Catalysed by xanthine dehydrogenase/oxidase: XDH.

Adenine ribonucleotide biosynthesis, IMP => ADP,ATP (module M00049, complete in this genome)
Step 1: IMP => N6-(1,2-Dicarboxyethyl)-AMP. GTP + IMP + L-Aspartate <=> GDP + Orthophosphate + N6-(1,2-Dicarboxyethyl)-AMP (R01135, EC 6.3.4.4). Catalysed by adenylosuccinate synthase: ADSS2 (138999314), ADSS1 (139008633).
Step 2: N6-(1,2-Dicarboxyethyl)-AMP => AMP. N6-(1,2-Dicarboxyethyl)-AMP <=> Fumarate + AMP (R01083, EC 4.3.2.2). Catalysed by adenylosuccinate lyase: ADSL.
Step 3: AMP <=> ADP. ATP + AMP <=> 2 ADP (R00127, EC 2.7.4.3). Catalysed by adenylate kinase: AK2 (139003143), AK4 (139003439), AK5 (139003482), AK7 (139008907), AK8 (139020372), AK1 (139020746); adenylate kinase: AK6 (139008641); adenylate/nucleoside-diphosphate kinase: AK9 (139012266). Alternatively: Nucleoside triphosphate + AMP <=> NDP + ADP (R00333, EC 2.7.4.10). Catalysed by nucleoside-triphosphate--adenylate kinase: AK3 (139021232).
Step 4: ADP <=> ATP. ATP + NDP <=> ADP + Nucleoside triphosphate (R00331, EC 2.7.4.6). Catalysed by nucleoside-diphosphate kinase: NME6 (138992427), 138993920, NME1 (138993921), NME7 (138996012), NME4 (139008315), NME3 (139009195); adenylate/nucleoside-diphosphate kinase: AK9.

Guanine ribonucleotide biosynthesis, IMP => GDP,GTP (module M00050, complete in this genome)
Step 1: IMP => Xanthosine 5'-phosphate. IMP + NAD+ + H2O <=> Xanthosine 5'-phosphate + NADH + H+ (R01130, EC 1.1.1.205). Catalysed by IMP dehydrogenase: IMPDH2 (138992444), IMPDH1 (139016177).
Step 2: Xanthosine 5'-phosphate => GMP. ATP + Xanthosine 5'-phosphate + Ammonia <=> AMP + Diphosphate + GMP (R01230, EC 6.3.5.2). Catalysed by GMP synthase (glutamine-hydrolysing): GMPS (139004159). Alternatively: ATP + Xanthosine 5'-phosphate + L-Glutamine + H2O <=> AMP + Diphosphate + GMP + L-Glutamate (R01231, EC 6.3.5.2). Catalysed by GMP synthase (glutamine-hydrolysing): GMPS.
Step 3: GMP <=> GDP. ATP + GMP <=> ADP + GDP (R00332, EC 2.7.4.8). Catalysed by guanylate kinase: GUK1 (139009997).
Step 4: GDP <=> GTP. ATP + GDP <=> ADP + GTP (R00330, EC 2.7.4.6). Catalysed by nucleoside-diphosphate kinase: NME6, 138993920, NME1, NME7, NME4, NME3; adenylate/nucleoside-diphosphate kinase: AK9.

Guanine ribonucleotide degradation, GMP => Urate (module M00959, complete in this genome)
Step 1: GMP => Guanosine. GMP + H2O <=> Guanosine + Orthophosphate (R01227, EC 3.1.3.5). Catalysed by 5'-nucleotidase: NT5C, NT5C1A, NT5C1B, NT5C2; 5'-nucleotidase: NT5E.
Step 2: Guanosine <=> Guanine. Guanosine + Orthophosphate <=> Guanine + alpha-D-Ribose 1-phosphate (R02147, EC 2.4.2.1). Catalysed by purine-nucleoside phosphorylase: PNP; purine-nucleoside/S-methyl-5'-thioadenosine phosphorylase / adenosine deaminase: LACC1.
Step 3: Guanine => Xanthine. Guanine + H2O <=> Xanthine + Ammonia (R01676, EC 3.5.4.3). Catalysed by guanine deaminase: GDA (139021189).
Step 4: Xanthine => Urate. Reaction R02103 (XDH), as in step 7 of module M00958. Alternatively: Reaction R02107 (XDH), as in step 7 of module M00958.

Deoxyribonucleotide biosynthesis, ADP/GDP/CDP/UDP => dATP/dGTP/dCTP/dUTP (module M00053, complete in this genome)
Step 1: ADP => dADP. dADP + Thioredoxin disulfide + H2O <=> Thioredoxin + ADP (R02017, EC 1.17.4.1). Catalysed by ribonucleoside-diphosphate reductase subunit M1: RRM1 (139017287); ribonucleoside-diphosphate reductase subunit M2: RRM2B (138993528), RRM2 (139019686).
Step 2: dADP <=> dATP. ATP + dADP <=> ADP + dATP (R01137, EC 2.7.4.6). Catalysed by nucleoside-diphosphate kinase: NME6, 138993920, NME1, NME7, NME4, NME3; adenylate/nucleoside-diphosphate kinase: AK9.
Step 3: New starting compound: GDP => dGDP. dGDP + Thioredoxin disulfide + H2O <=> GDP + Thioredoxin (R02019, EC 1.17.4.1). Catalysed by ribonucleoside-diphosphate reductase subunit M1: RRM1; ribonucleoside-diphosphate reductase subunit M2: RRM2B, RRM2.
Step 4: dGDP <=> dGTP. ATP + dGDP <=> ADP + dGTP (R01857, EC 2.7.4.6). Catalysed by nucleoside-diphosphate kinase: NME6, 138993920, NME1, NME7, NME4, NME3; adenylate/nucleoside-diphosphate kinase: AK9.
Step 5: New starting compound: CDP => dCDP. dCDP + Thioredoxin disulfide + H2O <=> Thioredoxin + CDP (R02024, EC 1.17.4.1). Catalysed by ribonucleoside-diphosphate reductase subunit M1: RRM1; ribonucleoside-diphosphate reductase subunit M2: RRM2B, RRM2.
Step 6: dCDP => dCTP. ATP + dCDP <=> ADP + dCTP (R02326, EC 2.7.4.6). Catalysed by nucleoside-diphosphate kinase: NME6, 138993920, NME1, NME7, NME4, NME3; adenylate/nucleoside-diphosphate kinase: AK9.
Step 7: New starting compound: UDP => dUDP. dUDP + Thioredoxin disulfide + H2O <=> Thioredoxin + UDP (R02018, EC 1.17.4.1). Catalysed by ribonucleoside-diphosphate reductase subunit M1: RRM1; ribonucleoside-diphosphate reductase subunit M2: RRM2B, RRM2.
Step 8: dUDP => dUTP. ATP + dUDP <=> ADP + dUTP (R02331, EC 2.7.4.6). Catalysed by nucleoside-diphosphate kinase: NME6, 138993920, NME1, NME7, NME4, NME3; adenylate/nucleoside-diphosphate kinase: AK9.

Purine degradation, xanthine => urea (module M00546, partly present)
Step 1: Xanthine => Urate. Reaction R02103 (XDH), as in step 7 of module M00958. Alternatively: Reaction R02107 (XDH), as in step 7 of module M00958.
Step 2: Urate => 5-Hydroxyisourate. Urate + Oxygen + H2O <=> 5-Hydroxyisourate + Hydrogen peroxide (R02106, EC 1.7.3.3). Catalysed by urate oxidase: 139001865.
Step 3: 5-Hydroxyisourate => 5-Hydroxy-2-oxo-4-ureido-2,5-dihydro-1H-imidazole-5-carboxylate. 5-Hydroxyisourate + H2O <=> 5-Hydroxy-2-oxo-4-ureido-2,5-dihydro-1H-imidazole-5-carboxylate (R06601, EC 3.5.2.17). Catalysed by 5-hydroxyisourate hydrolase: 139001006.
Step 4: 5-Hydroxy-2-oxo-4-ureido-2,5-dihydro-1H-imidazole-5-carboxylate => (S)-Allantoin. 5-Hydroxy-2-oxo-4-ureido-2,5-dihydro-1H-imidazole-5-carboxylate <=> (S)-Allantoin + CO2 (R06604, EC 4.1.1.97). Catalysed by 2-oxo-4-hydroxy-4-carboxy-5-ureidoimidazoline decarboxylase: URAD (139005221).
Step 5: (S)-Allantoin <=> Allantoate. Reaction R02425. No gene is listed for this step.
Step 6: Allantoate <=> Urea. Allantoate + H2O <=> (S)-Ureidoglycolate + Urea (R02422, EC 3.5.3.4). Catalysed by allantoicase: ALLC (139019343).

Further reactions
D-Ribose 5-phosphate => 5-Phospho-alpha-D-ribose 1-diphosphate. ATP + D-Ribose 5-phosphate <=> AMP + 5-Phospho-alpha-D-ribose 1-diphosphate (R01049, EC 2.7.6.1). Catalysed by ribose-phosphate pyrophosphokinase: 139005012.
1-(5'-Phosphoribosyl)-5-amino-4-imidazolecarboxamide <=> 5-Amino-4-imidazolecarboxyamide. 1-(5'-Phosphoribosyl)-5-amino-4-imidazolecarboxamide + Diphosphate <=> 5-Amino-4-imidazolecarboxyamide + 5-Phospho-alpha-D-ribose 1-diphosphate (R04378, EC 2.4.2.7). Catalysed by adenine phosphoribosyltransferase: APRT (138996860).
Adenine <=> Deoxyadenosine. Deoxyadenosine + Orthophosphate <=> Adenine + 2-Deoxy-D-ribose 1-phosphate (R02557, EC 2.4.2.1). Catalysed by purine-nucleoside phosphorylase: PNP.
Deoxyadenosine => dAMP. ATP + Deoxyadenosine <=> ADP + dAMP (R02089, EC 2.7.1.76). Catalysed by deoxycitidine/deoxyadenosine/deoxyguanosine kinase: DCK (138994952).
dAMP <=> dADP. ATP + dAMP <=> ADP + dADP (R01547, EC 2.7.4.3). Catalysed by adenylate kinase: AK2, AK4, AK5, AK7, AK8, AK1; adenylate kinase: AK6; adenylate/nucleoside-diphosphate kinase: AK9.
dAMP <=> Deoxyadenosine. dAMP + H2O <=> Deoxyadenosine + Orthophosphate (R02088, EC 3.1.3.5, 3.1.3.89). Catalysed by 5'-nucleotidase: NT5C, NT5C1A, NT5C1B, NT5C2; 5'-deoxynucleotidase: HDDC2 (139012148); 5'-nucleotidase: NT5E.
Deoxyadenosine => Deoxyinosine. Deoxyadenosine + H2O <=> Deoxyinosine + Ammonia (R02556, EC 3.5.4.4). Catalysed by adenosine deaminase: ADA; adenosine deaminase CECR1: ADA2.
Deoxyinosine <=> Hypoxanthine. Deoxyinosine + Orthophosphate <=> Hypoxanthine + 2-Deoxy-D-ribose 1-phosphate (R02748, EC 2.4.2.1). Catalysed by purine-nucleoside phosphorylase: PNP.
Adenine => 8-Hydroxyadenine. Adenine + NAD+ + H2O <=> 8-Hydroxyadenine + NADH + H+ (R12987, EC 1.17.1.4). Catalysed by xanthine dehydrogenase/oxidase: XDH.
8-Hydroxyadenine => 2,8-Dihydroxyadenine. 8-Hydroxyadenine + NAD+ + H2O <=> 2,8-Dihydroxyadenine + NADH + H+ (R12988, EC 1.17.1.4). Catalysed by xanthine dehydrogenase/oxidase: XDH.
8-Hydroxyadenine => 2,8-Dihydroxyadenine. 8-Hydroxyadenine + H2O + Oxygen <=> 2,8-Dihydroxyadenine + Hydrogen peroxide (R12990, EC 1.17.3.2). Catalysed by xanthine dehydrogenase/oxidase: XDH.
Adenine => 8-Hydroxyadenine. Adenine + H2O + Oxygen <=> 8-Hydroxyadenine + Hydrogen peroxide (R12989, EC 1.17.3.2). Catalysed by xanthine dehydrogenase/oxidase: XDH.
AMP <=> Adenine. AMP + Diphosphate <=> Adenine + 5-Phospho-alpha-D-ribose 1-diphosphate (R00190, EC 2.4.2.7). Catalysed by adenine phosphoribosyltransferase: APRT.
Adenosine <=> AMP. ATP + Adenosine <=> ADP + AMP (R00185, EC 2.7.1.20). Catalysed by adenosine kinase: ADK (139022036).
Adenosine <=> Adenine. Adenosine + Orthophosphate <=> Adenine + alpha-D-Ribose 1-phosphate (R01561, EC 2.4.2.1). Catalysed by purine-nucleoside phosphorylase: PNP; purine-nucleoside/S-methyl-5'-thioadenosine phosphorylase / adenosine deaminase: LACC1.
Xanthosine 5'-phosphate => Xanthosine. Xanthosine 5'-phosphate + H2O <=> Xanthosine + Orthophosphate (R02719, EC 3.1.3.5). Catalysed by 5'-nucleotidase: NT5C, NT5C1A, NT5C1B, NT5C2; 5'-nucleotidase: NT5E.
Xanthosine <=> Xanthine. Xanthosine + Orthophosphate <=> Xanthine + alpha-D-Ribose 1-phosphate (R02297, EC 2.4.2.1). Catalysed by purine-nucleoside phosphorylase: PNP.
ADP => AMP. ADP + H2O <=> AMP + Orthophosphate (R00122, EC 3.6.1.5). Catalysed by apyrase: ENTPD3 (138992683), ENTPD8 (139020609), ENTPD1 (139021864).
P1,P4-Bis(5'-adenosyl)tetraphosphate => ATP. P1,P4-Bis(5'-adenosyl)tetraphosphate + H2O <=> ATP + AMP (R00184, EC 3.6.1.17). Catalysed by bis(5'-nucleosidyl)-tetraphosphatase: NUDT2 (139021099).
ATP => ADP. ATP + H2O <=> ADP + Orthophosphate (R00086, EC 3.6.1.15, 3.6.1.5, 3.6.1.-). Catalysed by adenosinetriphosphatase: ENTPD2 (139020590); apyrase: ENTPD3, ENTPD8, ENTPD1; nucleoside-triphosphatase: NTPCR (138999085).
ATP => AMP. ATP + H2O <=> AMP + Diphosphate (R00087, EC 3.6.1.9). Catalysed by ectonucleotide pyrophosphatase/phosphodiesterase family member 1/3: ENPP3 (139012169), ENPP1 (139012170).
ATP => 3',5'-Cyclic AMP. ATP <=> 3',5'-Cyclic AMP + Diphosphate (R00089, EC 4.6.1.1). Catalysed by adenylate cyclase 1: ADCY1 (139016597); adenylate cyclase 2: ADCY2 (139008573); adenylate cyclase 3: ADCY3 (139019732); adenylate cyclase 4: ADCY4 (139018554); adenylate cyclase 5: ADCY5 (139003913); adenylate cyclase 6: ADCY6 (139007180); adenylate cyclase 7: ADCY7 (138997007); adenylate cyclase 8: ADCY8 (138993237); adenylate cyclase 9: ADCY9 (139009105).
3',5'-Cyclic AMP => AMP. 3',5'-Cyclic AMP + H2O <=> AMP (R00191, EC 3.1.4.17, 3.1.4.53). Catalysed by cAMP-specific phosphodiesterase 4: PDE4B (139003444), PDE4D (139008603), PDE4A (139010937), PDE4C (139011135); cGMP-inhibited 3',5'-cyclic phosphodiesterase B: PDE3B (139019058); dual 3',5'-cyclic-AMP and -GMP phosphodiesterase 11: PDE11A (139015203); calcium/calmodulin-dependent 3',5'-cyclic nucleotide phosphodiesterase: PDE1B (139007062), PDE1A (139015183), PDE1C (139016470); cGMP-dependent 3',5'-cyclic phosphodiesterase: PDE2A (139017314); high affinity cAMP-specific 3',5'-cyclic phosphodiesterase 7: PDE7A (138993518), PDE7B (139012190); high affinity cAMP-specific and IBMX-insensitive 3',5'-cyclic phosphodiesterase 8: PDE8A (138998454), 138998546, PDE8B (139008693); cAMP and cAMP-inhibited cGMP 3',5'-cyclic phosphodiesterase 10: PDE10A (139012032); cGMP-inhibited 3',5'-cyclic phosphodiesterase A: PDE3A (139007292).
GMP => IMP. IMP + Ammonia + NADP+ <=> GMP + NADPH + H+ (R01134, EC 1.7.1.7). Catalysed by GMP reductase: GMPR (139003610), GMPR2 (139018402).
GDP => GMP. GDP + H2O <=> GMP + Orthophosphate (R00328, EC 3.6.1.5, 3.6.1.6). Catalysed by apyrase: ENTPD3, ENTPD8, ENTPD1; ectonucleoside triphosphate diphosphohydrolase 5/6: ENTPD6 (139013645); soluble calcium-activated nucleotidase 1: CANT1 (138994142); ectonucleoside triphosphate diphosphohydrolase 4: ENTPD4 (139011209).
dGTP => dGMP. dGTP + H2O <=> dGMP + Diphosphate (R01855, EC 3.6.1.-). Catalysed by XTP/dITP diphosphohydrolase: ITPA (139013740).
dGMP <=> Deoxyguanosine. dGMP + H2O <=> Deoxyguanosine + Orthophosphate (R01968, EC 3.1.3.5, 3.1.3.89). Catalysed by 5'-nucleotidase: NT5C, NT5C1A, NT5C1B, NT5C2; 5'-deoxynucleotidase: HDDC2; 5'-nucleotidase: NT5E.
Deoxyguanosine <=> dGMP. ATP + Deoxyguanosine <=> ADP + dGMP (R01967, EC 2.7.1.113). Catalysed by deoxycitidine/deoxyadenosine/deoxyguanosine kinase: DCK; deoxyguanosine kinase: DGUOK (139019458).
dGMP <=> dGDP. ATP + dGMP <=> ADP + dGDP (R02090, EC 2.7.4.8). Catalysed by guanylate kinase: GUK1.
N6-Succino-2-amino-2'-deoxyadenylate => dZMP. N6-Succino-2-amino-2'-deoxyadenylate <=> dZMP + Fumarate (R12851, EC 4.3.2.2). Catalysed by adenylosuccinate lyase: ADSL.
dZMP => dZDP. dZMP + ATP <=> dZDP + ADP (R12852, EC 2.7.4.8). Catalysed by guanylate kinase: GUK1.
dZDP => dZTP. dZDP + ATP <=> dZTP + ADP (R12853, EC 2.7.4.6). Catalysed by nucleoside-diphosphate kinase: NME6, 138993920, NME1, NME7, NME4, NME3.
Deoxyguanosine <=> Guanine. Deoxyguanosine + Orthophosphate <=> Guanine + 2-Deoxy-D-ribose 1-phosphate (R01969, EC 2.4.2.1). Catalysed by purine-nucleoside phosphorylase: PNP.
GTP => GDP. GTP + H2O <=> GDP + Orthophosphate (R00335, EC 3.6.1.5). Catalysed by apyrase: ENTPD3, ENTPD8, ENTPD1.
GTP => GMP. GTP + H2O <=> GMP + Diphosphate (R00426, EC 3.6.1.9). Catalysed by ectonucleotide pyrophosphatase/phosphodiesterase family member 1/3: ENPP3, ENPP1.
Guanosine 3'-diphosphate 5'-triphosphate <=> Guanosine 3',5'-bis(diphosphate). Guanosine 3'-diphosphate 5'-triphosphate + H2O <=> Guanosine 3',5'-bis(diphosphate) + Orthophosphate (R03409, EC 3.6.1.11). Catalysed by exopolyphosphatase: PRUNE1 (138995704).
Guanosine 3',5'-bis(diphosphate) <=> GDP. Guanosine 3',5'-bis(diphosphate) + H2O <=> GDP + Diphosphate (R00336, EC 3.1.7.2). Catalysed by guanosine-3',5'-bis(diphosphate) 3'-pyrophosphohydrolase: HDDC3 (138998506).
GTP => 3',5'-Cyclic GMP. GTP <=> 3',5'-Cyclic GMP + Diphosphate (R00434, EC 4.6.1.1, 4.6.1.2). Catalysed by adenylate cyclase 1: ADCY1; adenylate cyclase 2: ADCY2; adenylate cyclase 3: ADCY3; adenylate cyclase 4: ADCY4; adenylate cyclase 5: ADCY5; adenylate cyclase 6: ADCY6; adenylate cyclase 7: ADCY7; adenylate cyclase 8: ADCY8; adenylate cyclase 9: ADCY9; guanylate cyclase soluble subunit alpha: GUCY1A1 (139010669), GUCY1A2 (139017497); guanylate cyclase soluble subunit beta: 139006237, GUCY1B1 (139010668); heat-stable enterotoxin receptor: GUCY2C (139007313); guanylate cyclase 2D/E: GUCY2D (138994319), 139018443; atrial natriuretic peptide receptor 1: NPR1 (138995463); atrial natriuretic peptide receptor 2: NPR2 (139021056); guanylate cyclase 2G: 139022166.
3',5'-Cyclic GMP => GMP. 3',5'-Cyclic GMP + H2O <=> GMP (R01234, EC 3.1.4.17, 3.1.4.35). Catalysed by rod cGMP-specific 3',5'-cyclic phosphodiesterase subunit alpha: PDE6A (139010331); cGMP-inhibited 3',5'-cyclic phosphodiesterase B: PDE3B; dual 3',5'-cyclic-AMP and -GMP phosphodiesterase 11: PDE11A; calcium/calmodulin-dependent 3',5'-cyclic nucleotide phosphodiesterase: PDE1B, PDE1A, PDE1C; rod cGMP-specific 3',5'-cyclic phosphodiesterase subunit beta: PDE6B (139007854); cone cGMP-specific 3',5'-cyclic phosphodiesterase subunit alpha': PDE6C (139021491); retinal rod rhodopsin-sensitive cGMP 3',5'-cyclic phosphodiesterase subunit delta: PDE6D (139015105); retinal rod rhodopsin-sensitive cGMP 3',5'-cyclic phosphodiesterase subunit gamma: PDE6G (138994292); retinal cone rhodopsin-sensitive cGMP 3',5'-cyclic phosphodiesterase subunit gamma: PDE6H (139005636); high affinity cGMP-specific 3',5'-cyclic phosphodiesterase 9: PDE9A (139004259); cGMP-specific 3',5'-cyclic phosphodiesterase: PDE5A (139011326); cGMP-dependent 3',5'-cyclic phosphodiesterase: PDE2A; cAMP and cAMP-inhibited cGMP 3',5'-cyclic phosphodiesterase 10: PDE10A; cGMP-inhibited 3',5'-cyclic phosphodiesterase A: PDE3A.
GTP => P1,P4-Bis(5'-guanosyl) tetraphosphate. P1,P4-Bis(5'-guanosyl) tetraphosphate + H2O <=> GTP + GMP (R01232, EC 3.6.1.17). Catalysed by bis(5'-nucleosidyl)-tetraphosphatase: NUDT2.
P1,P3-Bis(5'-adenosyl) triphosphate => ADP. P1,P3-Bis(5'-adenosyl) triphosphate + H2O <=> ADP + AMP (R00187, EC 3.6.1.29). Catalysed by bis(5'-adenosyl)-triphosphatase: FHIT (138992727), 139005997; ectonucleotide pyrophosphatase/phosphodiesterase family member 4: ENPP4 (139012466).
ITP => IDP. ITP + H2O <=> IDP + Orthophosphate (R00719, EC 3.6.1.5). Catalysed by apyrase: ENTPD3, ENTPD8, ENTPD1.
IDP <=> ITP. ATP + IDP <=> ADP + ITP (R00722, EC 2.7.4.6). Catalysed by nucleoside-diphosphate kinase: NME6, 138993920, NME1, NME7, NME4, NME3; adenylate/nucleoside-diphosphate kinase: AK9.
ITP => IMP. ITP + H2O <=> IMP + Diphosphate (R00720, EC 3.6.1.66). Catalysed by XTP/dITP diphosphohydrolase: ITPA.
IDP => IMP. IDP + H2O <=> IMP + Orthophosphate (R00961, EC 3.6.1.5, 3.6.1.6, 3.6.1.64). Catalysed by apyrase: ENTPD3, ENTPD8, ENTPD1; ectonucleoside triphosphate diphosphohydrolase 5/6: ENTPD6; soluble calcium-activated nucleotidase 1: CANT1; ectonucleoside triphosphate diphosphohydrolase 4: ENTPD4; U8 snoRNA-decapping enzyme: NUDT16 (138992394).
ADP-ribose => D-Ribose 5-phosphate. ADP-ribose + H2O <=> AMP + D-Ribose 5-phosphate (R01054, EC 3.6.1.13, 3.6.1.53). Catalysed by manganese-dependent ADP-ribose/CDP-alcohol diphosphatase: ADPRM (138994399); ADP-ribose diphosphatase / 8-oxo-dGDP phosphatase / ADP-D-ribose pyrophosphorylase: NUDT5 (139019416); ADP-ribose diphosphatase: NUDT9 (138993717).
alpha-D-Ribose 1-phosphate <=> D-Ribose 5-phosphate (R01057, EC 5.4.2.2, 5.4.2.7). Catalysed by phosphoglucomutase: PGM1 (139003428); phosphoglucomutase / phosphopentomutase: PGM2 (138996831).
P1,P4-Bis(5'-xanthosyl) tetraphosphate => XTP. P1,P4-Bis(5'-xanthosyl) tetraphosphate + H2O <=> XTP + Xanthosine 5'-phosphate (R02805, EC 3.6.1.17). Catalysed by bis(5'-nucleosidyl)-tetraphosphatase: NUDT2.
XTP => Xanthosine 5'-phosphate. XTP + H2O <=> Xanthosine 5'-phosphate + Diphosphate (R02720, EC 3.6.1.66). Catalysed by XTP/dITP diphosphohydrolase: ITPA.
dIDP <=> dITP. ATP + dIDP <=> ADP + dITP (R03530, EC 2.7.4.6). Catalysed by nucleoside-diphosphate kinase: NME6, 138993920, NME1, NME7, NME4, NME3; adenylate/nucleoside-diphosphate kinase: AK9.
dITP => 2'-Deoxyinosine 5'-phosphate. dITP + H2O <=> 2'-Deoxyinosine 5'-phosphate + Diphosphate (R03531, EC 3.6.1.66). Catalysed by XTP/dITP diphosphohydrolase: ITPA.
dIDP => 2'-Deoxyinosine 5'-phosphate. dIDP + H2O <=> 2'-Deoxyinosine 5'-phosphate + Orthophosphate (R10235, EC 3.6.1.64). Catalysed by U8 snoRNA-decapping enzyme: NUDT16.
Sulfate => Adenylyl sulfate. ATP + Sulfate <=> Diphosphate + Adenylyl sulfate (R00529, EC 2.7.7.4). Catalysed by 3'-phosphoadenosine 5'-phosphosulfate synthase: PAPSS2 (139021915), PAPSS1 (139022357).
Adenylyl sulfate => 3'-Phosphoadenylyl sulfate. ATP + Adenylyl sulfate <=> ADP + 3'-Phosphoadenylyl sulfate (R00509, EC 2.7.1.25). Catalysed by 3'-phosphoadenosine 5'-phosphosulfate synthase: PAPSS2, PAPSS1.

Modules complete in this genome
De novo purine biosynthesis, PRPP + glutamine => IMP (M00048)
Adenine ribonucleotide biosynthesis, IMP => ADP,ATP (M00049)
Guanine ribonucleotide biosynthesis, IMP => GDP,GTP (M00050)
Deoxyribonucleotide biosynthesis, ADP/GDP/CDP/UDP => dATP/dGTP/dCTP/dUTP (M00053)
PRPP biosynthesis, ribose-5P => PRPP (M00005)
Guanine ribonucleotide degradation, GMP => Urate (M00959)
Adenine ribonucleotide degradation, AMP => Urate (M00958)
